Organism: Novosphingobium flavum. Proteins placed by automatic annotation (unreviewed entries).

Sub-pathway: 7,8-diaminononanoate from 8-amino-7-oxononanoate (SAM route)
Step 1 of 1: adenosylmethionine--8-amino-7-oxononanoate transaminase (EC 2.6.1.62). Genes: bioA (H7F51_18125, A0A7X1KN89)
  (8S)-8-amino-7-oxononanoate + S-adenosyl-L-methionine = S-adenosyl-4-methylsulfanyl-2-oxobutanoate + (7R,8S)-7,8-diammoniononanoate [RHEA:16861]

Sub-pathway: biotin from 7,8-diaminononanoate
Step 1 of 2: dethiobiotin synthase (EC 6.3.3.3). Genes: bioD (H7F51_18120, A0A7X1KNH5)
  (7R,8S)-7,8-diammoniononanoate + CO2 + ATP = (4R,5S)-dethiobiotin + ADP + phosphate + 3 H(+) [RHEA:15805]
  (7R,8S)-8-amino-7-(carboxyamino)nonanoate + ATP = (4R,5S)-dethiobiotin + ADP + phosphate + H(+) [RHEA:63684]
Step 2 of 2: biotin synthase (EC 2.8.1.6). Genes: bioB (H7F51_18100, A0A7X1FV61)
  (4R,5S)-dethiobiotin + (sulfur carrier)-SH + 2 reduced [2Fe-2S]-[ferredoxin] + 2 S-adenosyl-L-methionine = (sulfur carrier)-H + biotin + 2 5'-deoxyadenosine + 2 L-methionine + 2 oxidized [2Fe-2S]-[ferredoxin] [RHEA:22060]

Pathway: biotin biosynthesis (cofactor biosynthesis) in Novosphingobium flavum.
